Malonyl-CoA biosynthesis in Teratosphaeria nubilosa

Class: Lipid metabolism. Proteins placed by automatic annotation (unreviewed entries).

Sub-pathway: malonyl-CoA from acetyl-CoA
Step 1 of 1: biotin carboxylase (EC 6.3.4.14); acetyl-CoA carboxylase (EC 6.4.1.2). Genes: EJ03DRAFT_61983 (A0A6G1LE57)
  N(6)-biotinyl-L-lysyl-[protein] + hydrogencarbonate + ATP = N(6)-carboxybiotinyl-L-lysyl-[protein] + ADP + phosphate + H(+) [RHEA:13501]
  hydrogencarbonate + acetyl-CoA + ATP = malonyl-CoA + ADP + phosphate + H(+) [RHEA:11308]
